# Pentose and glucuronate interconversions - Candidatus Brevifilum fermentans
KEGG pathway abat00040
Organism: Candidatus Brevifilum fermentans (Prokaryotes > Bacteria > Chloroflexota > Brevifilum)
Genes are placed on KEGG's reference pathway by orthology. The organism may not use every step.
Only part of this genome's gene assignments is listed here.
Class: Metabolism > Carbohydrate metabolism

[Reactions]
- UDP-glucose <=> UDP-glucuronate. UDP-glucose + H2O + 2 NAD+ <=> UDP-glucuronate + 2 NADH + 2 H+ (R00286, EC 1.1.1.22). Catalysed by UDPglucose 6-dehydrogenase: UGD (CFX1CAM_1161).
- Xylitol <=> D-Xylulose. Xylitol + NAD+ <=> D-Xylulose + NADH + H+ (R01896, EC 1.1.1.14). Catalysed by L-iditol 2-dehydrogenase: CFX1CAM_0107.
- D-Tagaturonate <=> D-Fructuronate (R11624, EC 5.1.2.7). Catalysed by tagaturonate epimerase: CFX1CAM_0774.
- D-Ribulose 5-phosphate <=> D-Xylulose 5-phosphate (R01529, EC 5.1.3.1). Catalysed by ribulose-phosphate 3-epimerase: rpe (CFX1CAM_1571).
- D-Ribulose <=> D-Ribulose 5-phosphate. ATP + D-Ribulose <=> ADP + D-Ribulose 5-phosphate (R01526, EC 2.7.1.16). Catalysed by L-ribulokinase: araB (CFX1CAM_1459).
- D-Ribulose 1-phosphate <=> Glycerone phosphate + Glycolaldehyde (R12696, EC 4.1.2.17). Catalysed by L-fuculose-phosphate aldolase: fucA (CFX1CAM_0633).
- L-Ribulose <=> L-Ribulose 5-phosphate. ATP + L-Ribulose <=> ADP + L-Ribulose 5-phosphate (R02439, EC 2.7.1.16). Catalysed by L-ribulokinase: araB.
